Glutathione biosynthesis in Nitrincola nitratireducens

Class: Sulfur metabolism. Proteins placed by automatic annotation (unreviewed entries).

Sub-pathway: glutathione from L-cysteine and L-glutamate
Step 1 of 2: glutamate--cysteine ligase (EC 6.3.2.2). Genes: gshA (D791_02561, W9V0K9)
  L-cysteine + L-glutamate + ATP = gamma-L-glutamyl-L-cysteine + ADP + phosphate + H(+) [RHEA:13285]
Step 2 of 2: glutathione synthase (EC 6.3.2.3). Genes: gshB (D791_00635, W9VPM2)
  gamma-L-glutamyl-L-cysteine + glycine + ATP = glutathione + ADP + phosphate + H(+) [RHEA:13557]
